A KEGG organism pathway
Organism: Apilactobacillus apinorum (Prokaryotes > Bacteria > Bacilli > Apilactobacillus)
Derived from the reference map by orthology, which does not show that the pathway is active here.

## Reaction sequence 1
1. Acetyl-CoA <=> Acetyl phosphate. Acetyl-CoA + Orthophosphate <=> CoA + Acetyl phosphate (R00230, EC 2.3.1.8). Catalysed by phosphate acetyltransferase: AAPFHON13_04120.
2. Acetyl phosphate <=> Acetate. ATP + Acetate <=> ADP + Acetyl phosphate (R00315, EC 2.7.2.1). Catalysed by acetate kinase: AAPFHON13_05460.

The pathway described above: Taurine and hypotaurine metabolism - Apilactobacillus apinorum
KEGG pathway aapn00430
Class: Metabolism > Metabolism of other amino acids

## Modules complete in this genome
Phosphate acetyltransferase-acetate kinase pathway, acetyl-CoA => acetate (M00579)
